Pathway: Pentose phosphate pathway - Leucobacter muris
KEGG pathway leu00030
Organism: Leucobacter muris (Prokaryotes > Bacteria > Actinomycetota > Leucobacter)
Genes are placed on KEGG's reference pathway by orthology. The organism may not use every step.
Only part of this genome's gene assignments is listed here.
Class: Metabolism > Carbohydrate metabolism

[Pentose phosphate pathway, non-oxidative phase, fructose-6P => ribose-5P (module M00007, complete in this genome)]
Step 1: D-Fructose 6-phosphate + D-Glyceraldehyde 3-phosphate <=> D-Erythrose 4-phosphate + D-Xylulose 5-phosphate (R01067, EC 2.2.1.1). Catalysed by transketolase: Leucomu_08180.
Step 2: D-Erythrose 4-phosphate + D-Fructose 6-phosphate <=> Sedoheptulose 7-phosphate + D-Glyceraldehyde 3-phosphate. Sedoheptulose 7-phosphate + D-Glyceraldehyde 3-phosphate <=> D-Erythrose 4-phosphate + D-Fructose 6-phosphate (R08575, EC 2.2.1.2). Catalysed by transaldolase: tal (Leucomu_08175).
Step 3: Sedoheptulose 7-phosphate + D-Glyceraldehyde 3-phosphate <=> D-Ribose 5-phosphate + D-Xylulose 5-phosphate (R01641, EC 2.2.1.1). Catalysed by transketolase: Leucomu_08180.
Step 4: D-Xylulose 5-phosphate <=> D-Ribulose 5-phosphate. D-Ribulose 5-phosphate <=> D-Xylulose 5-phosphate (R01529, EC 5.1.3.1). Catalysed by ribulose-phosphate 3-epimerase: rpe (Leucomu_08915).
Step 5: D-Ribulose 5-phosphate <=> D-Ribose 5-phosphate. D-Ribose 5-phosphate <=> D-Ribulose 5-phosphate (R01056, EC 5.3.1.6). Catalysed by ribose 5-phosphate isomerase B: Leucomu_06685.

[Pentose phosphate pathway (Pentose phosphate cycle) (module M00004, partly present)]
Step 1: beta-D-Glucose 6-phosphate => D-Glucono-1,5-lactone 6-phosphate. Reaction R02736 or R10907.
Step 2: D-Glucono-1,5-lactone 6-phosphate => 6-Phospho-D-gluconate. D-Glucono-1,5-lactone 6-phosphate + H2O <=> 6-Phospho-D-gluconate (R02035, EC 3.1.1.31). Catalysed by 6-phosphogluconolactonase: pgl (Leucomu_08250).
Step 3: 6-Phospho-D-gluconate => D-Ribulose 5-phosphate. 6-Phospho-D-gluconate + NADP+ <=> D-Ribulose 5-phosphate + CO2 + NADPH + H+ (R01528, EC 1.1.1.44). Catalysed by 6-phosphogluconate dehydrogenase: gnd (Leucomu_06615), gndA (Leucomu_08245). Alternatively: 6-Phospho-D-gluconate + NAD+ <=> D-Ribulose 5-phosphate + CO2 + NADH + H+ (R10221, EC 1.1.1.343). Catalysed by 6-phosphogluconate dehydrogenase: gnd, gndA.
Step 4: D-Ribulose 5-phosphate <=> D-Xylulose 5-phosphate. Reaction R01529 (rpe), as in step 4 of module M00007.
Step 5: From the product of step 3: D-Ribulose 5-phosphate <=> D-Ribose 5-phosphate. Reaction R01056 (Leucomu_06685), as in step 5 of module M00007.
Step 6: D-Ribose 5-phosphate + D-Xylulose 5-phosphate <=> Sedoheptulose 7-phosphate + D-Glyceraldehyde 3-phosphate. Reaction R01641 (Leucomu_08180), as in step 3 of module M00007.
Step 7: Sedoheptulose 7-phosphate + D-Glyceraldehyde 3-phosphate <=> D-Erythrose 4-phosphate + D-Fructose 6-phosphate. Reaction R08575 (tal), as in step 2 of module M00007.
Step 8: D-Erythrose 4-phosphate + D-Xylulose 5-phosphate <=> D-Fructose 6-phosphate + D-Glyceraldehyde 3-phosphate. Reaction R01067 (Leucomu_08180), as in step 1 of module M00007.
Step 9: D-Fructose 6-phosphate <=> alpha-D-Glucose 6-phosphate. Reaction R13199.
Step 10: alpha-D-Glucose 6-phosphate <=> beta-D-Glucose 6-phosphate. Reaction R02739.

[Formaldehyde assimilation, ribulose monophosphate pathway (module M00345, partly present)]
Step 1: D-Ribulose 5-phosphate + Formaldehyde <=> D-arabino-Hex-3-ulose 6-phosphate. Reaction R05338.
Step 2: D-arabino-Hex-3-ulose 6-phosphate <=> D-Fructose 6-phosphate. Reaction R05339.
Step 3: D-Fructose 6-phosphate => D-Fructose 1,6-bisphosphate. ATP + D-Fructose 6-phosphate <=> ADP + D-Fructose 1,6-bisphosphate (R00756, EC 2.7.1.11). Catalysed by ATP-dependent phosphofructokinase / diphosphate-dependent phosphofructokinase: Leucomu_01840.
Step 4: D-Fructose 1,6-bisphosphate <=> D-Glyceraldehyde 3-phosphate. D-Fructose 1,6-bisphosphate <=> Glycerone phosphate + D-Glyceraldehyde 3-phosphate (R01068, EC 4.1.2.13). Catalysed by fructose-bisphosphate aldolase, class II: Leucomu_03285.

[Further reactions]
- D-Ribose 5-phosphate <=> 5-Phospho-alpha-D-ribose 1-diphosphate. ATP + D-Ribose 5-phosphate <=> AMP + 5-Phospho-alpha-D-ribose 1-diphosphate (R01049, EC 2.7.6.1). Catalysed by ribose-phosphate pyrophosphokinase: Leucomu_10330.
- D-Fructose 6-phosphate <=> D-Fructose 1,6-bisphosphate. Diphosphate + D-Fructose 6-phosphate <=> Orthophosphate + D-Fructose 1,6-bisphosphate (R00764, EC 2.7.1.90). Catalysed by ATP-dependent phosphofructokinase / diphosphate-dependent phosphofructokinase: Leucomu_01840.
- D-Fructose 1,6-bisphosphate => D-Fructose 6-phosphate. D-Fructose 1,6-bisphosphate + H2O <=> D-Fructose 6-phosphate + Orthophosphate (R00762, EC 3.1.3.11). Catalysed by fructose-1,6-bisphosphatase II: glpX (Leucomu_03290).
- alpha-D-Ribose 1-phosphate <=> D-Ribose 5-phosphate (R01057, EC 5.4.2.2). Catalysed by phosphoglucomutase: Leucomu_12675.
- 2-Deoxy-D-ribose 5-phosphate <=> D-Glyceraldehyde 3-phosphate. 2-Deoxy-D-ribose 5-phosphate <=> D-Glyceraldehyde 3-phosphate + Acetaldehyde (R01066, EC 4.1.2.4). Catalysed by deoxyribose-phosphate aldolase: Leucomu_09725, deoC (Leucomu_13750).

[Modules complete in this genome]
- PRPP biosynthesis, ribose-5P => PRPP (M00005)
- Pentose phosphate pathway, non-oxidative phase, fructose-6P => ribose-5P (M00007)
